Rsph14
Organism: Rattus norvegicus (translated from human by orthology)
Identifier: A0A0G2K0V7

Regulation collected from pathway and interaction resources:
Binding partners, no direction known: A0A0G2K8J9 [HuRI, IntAct; PMID 25416956, 32296183]; A0A8I5ZTU1 [HuRI, IntAct; PMID 25416956, 32296183]; Ap2m1 [HPRD, HuRI, IntAct, SPIKE; PMID 16189514, 32296183, 16713569]; Ap3m1 [HINT, HuRI, IntAct; PMID 33961781, 25416956, 32296183]; Krt31 [HuRI, IntAct; PMID 25416956, 32296183]; Krt33a [HuRI, IntAct; PMID 25416956, 32296183]; Krt75 [HuRI, IntAct; PMID 32296183]